MapMan bin: Cell division > meiotic recombination > meiotic crossover > class I interference-sensitive crossover pathway > MutL-gamma endonuclease heterodimer
Species: Spirodela polyrhiza
Database: MapMan bin assignment (MapMan store resource 545)
Identifier: 13.3.5.1.2
Parent bin: Cell division > meiotic recombination > meiotic crossover > class I interference-sensitive crossover pathway
Child terms with annotated genes: Cell division > meiotic recombination > meiotic crossover > class I interference-sensitive crossover pathway > MutL-gamma endonuclease heterodimer > component MLH1 (1); Cell division > meiotic recombination > meiotic crossover > class I interference-sensitive crossover pathway > MutL-gamma endonuclease heterodimer > component MLH3 (1)

Cell division > meiotic recombination > meiotic crossover > class I interference-sensitive crossover pathway > MutL-gamma endonuclease heterodimer > component MLH1 (1):
spipo0g0075100

Cell division > meiotic recombination > meiotic crossover > class I interference-sensitive crossover pathway > MutL-gamma endonuclease heterodimer > component MLH3 (1):
spipo14g0048400
